Pantothenate and CoA biosynthesis - Kwoniella pini
KEGG pathway kpin00770
Organism: Kwoniella pini (Eukaryotes > Fungi > Basidiomycetes > Tremellomycetes)
Genes are placed on KEGG's reference pathway by orthology. The organism may not use every step.
Class: Metabolism > Metabolism of cofactors and vitamins

Coenzyme A biosynthesis, pantothenate => CoA (module M00120, partly present):
1) Pantothenate => D-4'-Phosphopantothenate. ATP + Pantothenate <=> ADP + D-4'-Phosphopantothenate (R03018, EC 2.7.1.33). Catalysed by type II pantothenate kinase: I206_100260 (30169434).
2) D-4'-Phosphopantothenate => (R)-4'-Phosphopantothenoyl-L-cysteine. ATP + D-4'-Phosphopantothenate + L-Cysteine <=> AMP + Diphosphate + (R)-4'-Phosphopantothenoyl-L-cysteine (R04230, EC 6.3.2.51). Catalysed by phosphopantothenate---cysteine ligase (ATP): I206_105490 (30171976).
3) (R)-4'-Phosphopantothenoyl-L-cysteine => Pantetheine 4'-phosphate. (R)-4'-Phosphopantothenoyl-L-cysteine <=> Pantetheine 4'-phosphate + CO2 (R03269, EC 4.1.1.36). Catalysed by phosphopantothenoylcysteine decarboxylase: I206_104130 (30172663).
4) Pantetheine 4'-phosphate <=> Dephospho-CoA. Reaction R03035. No gene is listed for this step.
5) Dephospho-CoA => CoA. ATP + Dephospho-CoA <=> ADP + CoA (R00130, EC 2.7.1.24). Catalysed by dephospho-CoA kinase: I206_100461 (30169237).

Pantothenate biosynthesis, valine/L-aspartate => pantothenate (module M00119, partly present):
1) L-Valine <=> 3-Methyl-2-oxobutanoic acid. L-Valine + 2-Oxoglutarate <=> 3-Methyl-2-oxobutanoic acid + L-Glutamate (R01214, EC 2.6.1.42). Catalysed by branched-chain amino acid aminotransferase: I206_101320 (30168373), I206_105030 (30170939), I206_106267 (30173462).
2) 3-Methyl-2-oxobutanoic acid => 2-Dehydropantoate. Reaction R01226. No gene is listed for this step.
3) 2-Dehydropantoate <=> (R)-Pantoate. (R)-Pantoate + NADP+ <=> 2-Dehydropantoate + NADPH + H+ (R02472, EC 1.1.1.169). Catalysed by 2-dehydropantoate 2-reductase: I206_102955 (30171676), I206_107083 (30173742).
4) New starting compound: L-Aspartate => beta-Alanine. Reaction R00489. No gene is listed for this step.
5) (R)-Pantoate + beta-Alanine => Pantothenate. ATP + (R)-Pantoate + beta-Alanine <=> AMP + Diphosphate + Pantothenate (R02473, EC 6.3.2.1). Catalysed by pantoate--beta-alanine ligase: I206_101538 (30174859).

Further reactions:
* 3-Aminopropanal => beta-Alanine. 3-Aminopropanal + NAD+ + H2O <=> beta-Alanine + NADH + H+ (R00904, EC 1.2.1.3). Catalysed by aldehyde dehydrogenase (NAD+): I206_104517 (30170417), I206_107240 (30173584), I206_106741 (30175740).
* CoA + Apo-[acyl-carrier protein] => Acyl-carrier protein + Adenosine 3',5'-bisphosphate. CoA + Apo-[acyl-carrier protein] <=> Adenosine 3',5'-bisphosphate + Acyl-carrier protein (R01625, EC 2.7.8.7, 2.7.8.-). Catalysed by holo-[acyl-carrier protein] synthase: I206_105839 (30173028); 4'-phosphopantetheinyl transferase: I206_107622 (30174324).
* Pyruvate => (S)-2-Acetolactate. (S)-2-Acetolactate + CO2 <=> 2 Pyruvate (R00226, EC 2.2.1.6). Catalysed by acetolactate synthase I/II/III large subunit: I206_104222 (30172569); acetolactate synthase I/III small subunit: I206_104864 (30170773).
* (S)-2-Acetolactate => (R)-2,3-Dihydroxy-3-methylbutanoate. (R)-2,3-Dihydroxy-3-methylbutanoate + NADP+ <=> (S)-2-Acetolactate + NADPH + H+ (R04439, EC 1.1.1.86). Catalysed by ketol-acid reductoisomerase: I206_107076 (30173749).
* (R)-2,3-Dihydroxy-3-methylbutanoate => 3-Methyl-2-oxobutanoic acid. (R)-2,3-Dihydroxy-3-methylbutanoate <=> 3-Methyl-2-oxobutanoic acid + H2O (R04441, EC 4.2.1.9). Catalysed by dihydroxy-acid dehydratase: I206_102854 (30171575).
* 5,6-Dihydrouracil => 3-Ureidopropionate. 5,6-Dihydrouracil + H2O <=> 3-Ureidopropionate (R02269, EC 3.5.2.2). Catalysed by dihydropyrimidinase: I206_104451 (30172337).
* Pantetheine => Pantetheine 4'-phosphate. ATP + Pantetheine <=> ADP + Pantetheine 4'-phosphate (R02971, EC 2.7.1.33). Catalysed by type II pantothenate kinase: I206_100260.
* N-((R)-Pantothenoyl)-L-cysteine => (R)-4'-Phosphopantothenoyl-L-cysteine. ATP + N-((R)-Pantothenoyl)-L-cysteine <=> ADP + (R)-4'-Phosphopantothenoyl-L-cysteine (R04391, EC 2.7.1.33). Catalysed by type II pantothenate kinase: I206_100260.

Modules complete in this genome:
* Valine/isoleucine biosynthesis, pyruvate => valine / 2-oxobutanoate => isoleucine (M00019)
